Organism: Flavipsychrobacter stenotrophus. Proteins placed by automatic annotation (unreviewed entries).

Sub-pathway: 5-aminolevulinate from L-glutamyl-tRNA(Glu)
Step 1 of 2: glutamyl-tRNA reductase (EC 1.2.1.70). Genes: hemA (CJD36_001045, A0A2S7SZJ0)
  (S)-4-amino-5-oxopentanoate + tRNA(Glu) + NADP(+) = L-glutamyl-tRNA(Glu) + NADPH + H(+) [RHEA:12344]
Step 2 of 2: glutamate-1-semialdehyde 2,1-aminomutase (EC 5.4.3.8). Genes: hemL (CJD36_001015, A0A2S7T078)
  (S)-4-amino-5-oxopentanoate = 5-aminolevulinate [RHEA:14265]

Sub-pathway: coproporphyrinogen-III from 5-aminolevulinate
Step 1 of 4: porphobilinogen synthase (EC 4.2.1.24). Genes: CJD36_001020 (A0A2S7T0L9)
  2 5-aminolevulinate = porphobilinogen + 2 H2O + H(+) [RHEA:24064]
Step 4 of 4: uroporphyrinogen decarboxylase (EC 4.1.1.37). Genes: hemE (CJD36_001030, A0A2S7T0T1)
  uroporphyrinogen III + 4 H(+) = coproporphyrinogen III + 4 CO2 [RHEA:19865]

Sub-pathway: protoporphyrinogen-IX from coproporphyrinogen-III (AdoMet route)
Step 1 of 1: coproporphyrinogen dehydrogenase (EC 1.3.98.3). Genes: hemN (CJD36_000690, A0A2S7T043)
  coproporphyrinogen III + 2 S-adenosyl-L-methionine = protoporphyrinogen IX + 2 5'-deoxyadenosine + 2 L-methionine + 2 CO2 [RHEA:15425]

Sub-pathway: protoporphyrin-IX from protoporphyrinogen-IX
Step 1 of 1. Genes: CJD36_001070 (A0A2S7T088)
  protoporphyrinogen IX + 3 A = protoporphyrin IX + 3 AH2 [RHEA:62000]

Pathway: protoporphyrin-IX biosynthesis (porphyrin-containing compound metabolism) in Flavipsychrobacter stenotrophus.
